DNA replication - Thalassoporum mexicanum
KEGG pathway pseu03030
Organism: Thalassoporum mexicanum (Prokaryotes > Bacteria > Cyanobacteriota > Thalassoporum)
Genes are placed on KEGG's reference pathway by orthology. The organism may not use every step.
Class: Genetic Information Processing > Replication and repair

Genes:
  Pse7367_1010: DNA polymerase III, epsilon subunit [K02342; EC 2.7.7.7]
  Pse7367_1979: DNA polymerase III, alpha subunit [K02337; EC 2.7.7.7]
  Pse7367_1510: DNA polymerase III, subunits gamma and tau [K02343; EC 2.7.7.7]
  Pse7367_2474: DNA polymerase III, delta prime subunit [K02341; EC 2.7.7.7]
  Pse7367_2331: DNA polymerase III, delta subunit [K02340; EC 2.7.7.7]
  Pse7367_1464: DNA polymerase III, beta subunit [K02338; EC 2.7.7.7]
  Pse7367_1213: primary replicative DNA helicase [K02314; EC 5.6.2.3]
  Pse7367_3040: DNA primase [K02316; EC 2.7.7.101]
  Pse7367_1645: single-strand binding protein [K03111]
  Pse7367_1532: ribonuclease H [K03469; EC 3.1.26.4]
  Pse7367_1166: RNase HII [K03470; EC 3.1.26.4]
  Pse7367_2532: DNA ligase [K01972; EC 6.5.1.2]
